EMBL GEMs Tistrella mobilis KA081020 065: Glycerolipid metabolism
Organism: Tistrella mobilis KA081020 065
3 reactions and 5 genes.
The model file names no subsystems; reactions are grouped by the subsystem or pathway that their identifiers have in BiGG, VMH, KEGG or MetaCyc, so a group may be only a fragment of its pathway.

1. Alcohol dehydrogenase  glycerol  NADP (ALCD19y), EC 1.1.1.72
   D-Glyceraldehyde + H+ + NADPH → Glycerol + NADP+  (cytosol)
   Genes: WP_014743931.1 or WP_014747885.1

2. Dihydroxyacetone kinase (DHAK), EC 2.7.1.29
   ATP + Dihydroxyacetone → ADP + Dihydroxyacetone phosphate + H+  (cytosol)
   Genes: WP_014744810.1

3. D-Glyceraldehyde dehydrogenase (GLYALDDr), EC 1.2.1.3
   D-Glyceraldehyde + H2O + NAD+ → (R)-Glycerate + 2 H+ + NADH  (cytosol)
   Genes: WP_014744124.1 or exaC

Genes: WP_014743931.1, WP_014747885.1, WP_014744810.1, WP_014744124.1, exaC